Pathway: Ras signaling pathway - Pteropus alecto (black flying fox)
KEGG pathway pale04014
Organism: Pteropus alecto (black flying fox) (Eukaryotes > Animals > Mammals > Chiroptera)
Genes are placed on KEGG's reference pathway by orthology. The organism may not use every step.
Class: Environmental Information Processing > Signal transduction

## Interactions and regulation (reference wiring, genes placed by orthology)
* GDP binds HRAS group (HRAS, KRAS, NRAS, MRAS, RRAS, RRAS2).
* NF1 activates HRAS group.
* HRAS group activates RASSF1, RASSF5, TIAM1, PIK3CB group (PIK3CB, PIK3CA, PIK3CD, PIK3R1, PIK3R2, 102891637 [PIK3R1_2_3]), AFDN, RAF1, RALGDS, RGL1, RGL2, PLCE1, RIN1 and RALBP1.
* HRAS group inhibits BRAP and RAPGEF5.
* RASSF5 activates STK4.
* RASSF1 activates STK4 and TIAM1.
* RASSF1 binds RASSF5.
* STK4 binds STK4.
* TIAM1 activates RAC1/RAC2/RAC3.
* RAC1/RAC2/RAC3 activates PAK1 group (PAK1, PAK2, PAK3, PAK4, PAK5, PAK6) and RHOA.
* PIK3CB group activates RAC1/RAC2/RAC3.
* PIK3CB group activates Phosphatidylinositol-3,4,5-trisphosphate.
* Phosphatidylinositol-3,4,5-trisphosphate activates TIAM1 and AKT3/AKT1/AKT2.
* AKT3/AKT1/AKT2 activates IKBKG/CHUK/IKBKB.
* AKT3/AKT1/AKT2 inhibits BAD and RALGAPA1/RALGAPA2/RALGAPB by phosphorylation.
* AKT3/AKT1/AKT2 inhibits FOXO4.
* BAD inhibits BCL2L1.
* IKBKG/CHUK/IKBKB activates NFKB1/RELA.
* RALGAPA1/RALGAPA2/RALGAPB inhibits RALA/RALB.
* RALA/RALB activates MAPK10/MAPK9/MAPK8, EXOC2, PLD1/PLD2 and RALBP1.
* EXOC2 activates TBK1.
* TBK1 activates REL.
* RALBP1 activates CDC42 and RAC1/RAC2/RAC3.
* CDC42 activates MAPK10/MAPK9/MAPK8.
* FOXO4 activates FASLG.
* RGL2 activates RALA/RALB.
* RGL1 activates RALA/RALB.
* RALGDS activates RALA/RALB.
* RAF1 activates MAP2K1/MAP2K2 by phosphorylation.
* MAP2K1/MAP2K2 activates MAPK3/MAPK1 by phosphorylation.
* MAPK3/MAPK1 activates PLA1A group (PLA1A, PLA2G12B, PLA2G2C, PLA2G2F, PLA2G2A, PLA2G12A, PLA2G1B, PLA2G2D, PLA2G5, PLA2G2E, PLA2G3, PLA2G4F, PLA2G4E, PLA2G4A, PLA2G4D, PLA2G6, 102891928 [PLA2G], 102888274 [PLA2G4], 102884995 [PLA2G16]), ELK1 and ETS1/ETS2.
* RAPGEF5 activates RAP1A/RAP1B.
* BRAP inhibits KSR1/KSR2.
* PLCE1 activates Diacylglycerol and D-myo-Inositol 1,4,5-trisphosphate.
* Diacylglycerol activates PRKCA/PRKCB/PRKCG.
* RALBP1 activates ARF6.
* ARF6 activates RAC1.
* RIN1 activates ABL1/ABL2 and RAB5A/RAB5B/RAB5C.
* RASA1 group (RASA1, RASA2, RASA3, RASA4B, SYNGAP1, RASAL1, RASAL2, RASAL3) activates HRAS group.
* EGF group (EGF, TGFA, FGF1, FGF2, FGF7, FGF9, FGF20, FGF16, FGF6, FGF8, FGF4, FGF18, FGF17, FGF5, FGF10, FGF22, FGF19, FGF21, FGF23, NGF, BDNF, NTF3, NTF4, IGF1, IGF2, PDGFA, PDGFB, PDGFC, PDGFD, CSF1, KITLG, FLT3LG, VEGFA, VEGFB, PGF, VEGFC, VEGFD, HGF, ANGPT1, ANGPT2, ANGPT4, EFNA1, EFNA3, EFNA4, EFNA5, 102881117 [INS], 102883443 [VEGFB]) activates EGFR group (EGFR, FGFR1, FGFR2, FGFR3, FGFR4, NGFR, NTRK1, NTRK2, INSR, IGF1R, PDGFRA, PDGFRB, CSF1R, KIT, FLT3, FLT1, FLT4, KDR, MET, TEK, EPHA2, 112469042 [FLT1]).
* EGFR group activates SHC1 group (SHC1, SHC2, SHC3, SHC4).
* SHC1 group binds GRB2.
* GRB2 binds GAB1/GAB2 and PTPN11/102887205 [PTPN11].
* GRB2 activates SOS1/SOS2.
* SOS1/SOS2 activates HRAS group.
* 102891942 [TRBV]/102898423 [TRBV] activates 102883976 [ZAP70].
* 102883976 [ZAP70] activates LAT.
* LAT activates PLCG1/PLCG2.
* PLCG1/PLCG2 activates Diacylglycerol.
* Diacylglycerol indirectly activates RASGRP1 group (RASGRP1, RASGRP2, RASGRP3, RASGRP4).
* RASGRP1 group activates HRAS group.
* HTR7 activates GNB1 group (GNB1, GNB2, GNB3, GNB4, GNB5, GNG2, GNG3, GNG4, GNG5, GNG7, GNG8, GNG10, GNG11, GNG14, GNG12, GNG13, GNGT1, GNGT2).
* HTR7 indirectly activates 3',5'-Cyclic AMP and Calcium cation.
* 3',5'-Cyclic AMP activates PRKACB/PRKACA.
* PRKACB/PRKACA activates RASGRF1/RASGRF2 by phosphorylation.
* RASGRF1/RASGRF2 activates HRAS group.
* GNB1 group activates RASGRF1/RASGRF2.
* Calcium cation activates CALML6 group (CALML6, CALM1, CALML4, CALM2, CALM3, 102881744 [CALM], 102891673 [CALM]).
* CALML6 group activates RASGRF1/RASGRF2.
* GTP binds HRAS group.
* SHOC2 binds HRAS group and RAF1.
* SOS1/SOS2 activates HRAS/KRAS/NRAS and MRAS.
* MRAS activates RASSF5, PIK3CB group, AFDN and RAPGEF5.
* HRAS/KRAS/NRAS activates RASSF5, TIAM1, PIK3CB group, AFDN, RAF1, BRAP, RALGDS, PLCE1 and RIN1.
* RASGRP1 group activates HRAS/KRAS/NRAS.
* RASGRF1 activates HRAS/KRAS/NRAS, MRAS and RRAS.
* RRAS activates RASSF5, PIK3CB group, RAF1, RALGDS, PLCE1 and RALBP1.

## Genes
* PIK3CB (102880320): phosphatidylinositol 4,5-bisphosphate 3-kinase catalytic subunit beta isoform [K00922; EC 2.7.1.153]
* PIK3CA (102889227): phosphatidylinositol 4,5-bisphosphate 3-kinase catalytic subunit alpha isoform [K00922; EC 2.7.1.153]
* PIK3CD (102889576): LOW QUALITY PROTEIN: phosphatidylinositol 4,5-bisphosphate 3-kinase catalytic subunit delta isoform [K00922; EC 2.7.1.153]
* PLA2G12B (102886010): group XIIB secretory phospholipase A2-like protein isoform X1 [K01047; EC 3.1.1.4]
* PLA2G2C (102889867): putative inactive group IIC secretory phospholipase A2 [K01047; EC 3.1.1.4]
* PLA2G2F (102890122): group IIF secretory phospholipase A2 [K01047; EC 3.1.1.4]
* PLA2G2A (102890377): phospholipase A2, membrane associated [K01047; EC 3.1.1.4]
* PLA2G12A (102890434): group XIIA secretory phospholipase A2 [K01047; EC 3.1.1.4]
* 102891928: group 10 secretory phospholipase A2 [K01047; EC 3.1.1.4]
* PLA2G1B (102892167): phospholipase A2 [K01047; EC 3.1.1.4]
* PLA2G2D (102893705): group IID secretory phospholipase A2 [K01047; EC 3.1.1.4]
* PLA2G5 (102893949): calcium-dependent phospholipase A2 [K01047; EC 3.1.1.4]
* PLA2G2E (102894201): group IIE secretory phospholipase A2 [K01047; EC 3.1.1.4]
* PLA2G3 (102895286): group 3 secretory phospholipase A2 [K01047; EC 3.1.1.4]
* PLD1 (102884736): phospholipase D1 isoform X1 [K01115; EC 3.1.4.4]
* PLD2 (102894598): phospholipase D2 isoform X1 [K01115; EC 3.1.4.4]
* PLCG1 (102896228): 1-phosphatidylinositol 4,5-bisphosphate phosphodiesterase gamma-1 isoform X1 [K01116; EC 3.1.4.11]
* BAD (102877892): bcl2-associated agonist of cell death isoform X1 [K02158]
* 102881744: calmodulin-like [K02183]
* CALML6 (102884196): calmodulin-like protein 6 [K02183]
* CALM1 (102886058): calmodulin-1 [K02183]
* 102891673: calmodulin-like [K02183]
* CALML4 (102893109): LOW QUALITY PROTEIN: calmodulin-like protein 4 [K02183]
* CALM2 (102894226): calmodulin-2 isoform X1 [K02183]
* CALM3 (102897273): calmodulin-3 [K02183]
* NFKB1 (102880692): nuclear factor NF-kappa-B p105 subunit isoform X1 [K02580]
* NGF (102885454): beta-nerve growth factor [K02582]
* NGFR (102882941): tumor necrosis factor receptor superfamily member 16 [K02583]
* PIK3R1 (102879163): phosphatidylinositol 3-kinase regulatory subunit alpha isoform X1 [K02649]
* PIK3R2 (102879453): phosphatidylinositol 3-kinase regulatory subunit beta [K02649]
* 102891637: phosphoinositide-3-kinase regulatory subunit alpha/beta/delta [K02649]
* PRKCA (102887078): protein kinase C alpha type [K02677; EC 2.7.11.13]
* ETS1 (102893422): protein C-ets-1 [K02678]
* HRAS (102896270): GTPase HRas isoform X3 [K02833]
* SOS1 (102882462): son of sevenless homolog 1 isoform X1 [K03099]
* SOS2 (102889597): son of sevenless homolog 2 [K03099]
* NTRK1 (112472150): high affinity nerve growth factor receptor [K03176; EC 2.7.10.1]
* HTR7 (102898318): 5-hydroxytryptamine receptor 7 isoform X1 [K04163]
* PRKACB (102877853): cAMP-dependent protein kinase catalytic subunit beta isoform X1 [K04345; EC 2.7.11.11]
* PRKACA (102886679): cAMP-dependent protein kinase catalytic subunit alpha [K04345; EC 2.7.11.11]
* GNG14 (102877921): putative guanine nucleotide-binding protein G(I)/G(S)/G(O) subunit gamma-14 [K04347]
* GNG12 (102886682): guanine nucleotide-binding protein G(I)/G(S)/G(O) subunit gamma-12 [K04347]
* RASGRF1 (102889367): ras-specific guanine nucleotide-releasing factor 1 [K04349]
* RASGRP1 (102877927): RAS guanyl-releasing protein 1 isoform X1 [K04350]
* RASA1 (102883307): ras GTPase-activating protein 1 [K04352]
* RAP1A (102879271): ras-related protein Rap-1A [K04353]
* BDNF (102896087): brain-derived neurotrophic factor isoform X1 [K04355]
* NTF3 (102891298): neurotrophin-3 [K04356]
* EGF (102891552): pro-epidermal growth factor isoform X1 [K04357]
* FGF7 (102887777): fibroblast growth factor 7 [K04358]
* FGF9 (102887882): fibroblast growth factor 9 [K04358]
* FGF20 (102888098): fibroblast growth factor 20 [K04358]
* FGF16 (102890153): fibroblast growth factor 16 [K04358]
* FGF6 (102892141): fibroblast growth factor 6 [K04358]
* FGF8 (102893226): fibroblast growth factor 8 isoform X4 [K04358]
* FGF4 (102893244): fibroblast growth factor 4 [K04358]
* FGF18 (102894115): fibroblast growth factor 18 [K04358]
* FGF17 (102894279): fibroblast growth factor 17 isoform X1 [K04358]
* FGF5 (102895642): fibroblast growth factor 5 [K04358]
* FGF10 (102895922): fibroblast growth factor 10 [K04358]
* FGF22 (102896895): fibroblast growth factor 22 [K04358]
* PDGFA (102893670): platelet-derived growth factor subunit A [K04359]
* NTRK2 (102882910): BDNF/NT-3 growth factors receptor isoform X1 [K04360; EC 2.7.10.1]
* EGFR (102893495): epidermal growth factor receptor [K04361; EC 2.7.10.1]
* FGFR1 (102898943): fibroblast growth factor receptor 1 isoform X9 [K04362; EC 2.7.10.1]
* PDGFRA (102895362): platelet-derived growth factor receptor alpha isoform X1 [K04363; EC 2.7.10.1]
* GRB2 (102878822): growth factor receptor-bound protein 2 isoform X1 [K04364]
* RAF1 (102893439): RAF proto-oncogene serine/threonine-protein kinase isoform X1 [K04366; EC 2.7.11.1]
* MAP2K1 (102897122): dual specificity mitogen-activated protein kinase kinase 1 isoform X1 [K04368; EC 2.7.12.2]
* MAP2K2 (102879034): dual specificity mitogen-activated protein kinase kinase 2 [K04369; EC 2.7.12.2]
* MAPK3 (102885749): mitogen-activated protein kinase 3 [K04371; EC 2.7.11.24]
* MAPK1 (102895390): mitogen-activated protein kinase 1 [K04371; EC 2.7.11.24]
* ELK1 (102878877): ETS domain-containing protein Elk-1 isoform X1 [K04375]
* FASLG (102883204): tumor necrosis factor ligand superfamily member 6 [K04389]
* RAC1 (102897644): ras-related C3 botulinum toxin substrate 1 isoform X1 [K04392]
* CDC42 (102889114): cell division control protein 42 homolog [K04393]
* PAK1 (102880323): LOW QUALITY PROTEIN: serine/threonine-protein kinase PAK 1 [K04409; EC 2.7.11.1]
* PAK2 (102886796): serine/threonine-protein kinase PAK 2 [K04410; EC 2.7.11.1]
* STK4 (102881410): serine/threonine-protein kinase 4 isoform X1 [K04411]
* MAPK10 (102885064): mitogen-activated protein kinase 10 isoform X5 [K04440; EC 2.7.11.24]
* MAPK9 (102890689): mitogen-activated protein kinase 9 isoform X1 [K04440; EC 2.7.11.24]
* MAPK8 (102892777): mitogen-activated protein kinase 8 isoform X1 [K04440; EC 2.7.11.24]
* AKT3 (102879337): RAC-gamma serine/threonine-protein kinase isoform X1 [K04456; EC 2.7.11.1]
* AKT1 (102885144): RAC-alpha serine/threonine-protein kinase isoform X1 [K04456; EC 2.7.11.1]
* AKT2 (102898305): LOW QUALITY PROTEIN: RAC-beta serine/threonine-protein kinase [K04456; EC 2.7.11.1]
* CHUK (102879469): inhibitor of nuclear factor kappa-B kinase subunit alpha [K04467; EC 2.7.11.10]
* RHOA (102891515): transforming protein RhoA [K04513]
* 102881117: insulin [K04526]
* INSR (102879346): insulin receptor [K04527; EC 2.7.10.1]
* GNB1 (102883771): guanine nucleotide-binding protein G(I)/G(S)/G(T) subunit beta-1 [K04536]
* GNB2 (102882744): guanine nucleotide-binding protein G(I)/G(S)/G(T) subunit beta-2 [K04537]
* GNB4 (102890410): guanine nucleotide-binding protein subunit beta-4 [K04538]
* GNB5 (102881664): guanine nucleotide-binding protein subunit beta-5 [K04539]
* GNG3 (102888735): guanine nucleotide-binding protein G(I)/G(S)/G(O) subunit gamma-3 [K04540]
* GNG4 (102889599): guanine nucleotide-binding protein G(I)/G(S)/G(O) subunit gamma-4 [K04541]
* GNG5 (102879439): guanine nucleotide-binding protein G(I)/G(S)/G(O) subunit gamma-5 [K04542]
* GNG7 (102886041): guanine nucleotide-binding protein G(I)/G(S)/G(O) subunit gamma-7 [K04543]
* GNG8 (112479655): guanine nucleotide-binding protein G(I)/G(S)/G(O) subunit gamma-8 isoform X1 [K04544]
* GNG10 (107196679): guanine nucleotide-binding protein G(I)/G(S)/G(O) subunit gamma-10 [K04545]
* GNG11 (102898925): guanine nucleotide-binding protein G(I)/G(S)/G(O) subunit gamma-11 [K04546]
* GNG13 (102892764): guanine nucleotide-binding protein G(I)/G(S)/G(O) subunit gamma-13 isoform X6 [K04547]
* GNGT1 (102898674): guanine nucleotide-binding protein G(T) subunit gamma-T1 [K04548]
* GNGT2 (102881686): guanine nucleotide-binding protein G(I)/G(S)/G(O) subunit gamma-T2 [K04549]
* BCL2L1 (102887704): bcl-2-like protein 1 [K04570]
* RELA (102878395): transcription factor p65 [K04735]
* IGF1R (102885962): insulin-like growth factor 1 receptor [K05087; EC 2.7.10.1]
* PDGFRB (102887643): platelet-derived growth factor receptor beta isoform X1 [K05089; EC 2.7.10.1]
* CSF1R (102886964): macrophage colony-stimulating factor 1 receptor [K05090; EC 2.7.10.1]
* KIT (102895969): mast/stem cell growth factor receptor Kit [K05091; EC 2.7.10.1]
* FLT3 (102891572): receptor-type tyrosine-protein kinase FLT3 [K05092; EC 2.7.10.1]
* FGFR2 (102882899): fibroblast growth factor receptor 2 isoform X8 [K05093; EC 2.7.10.1]
* FGFR3 (102878342): fibroblast growth factor receptor 3 [K05094; EC 2.7.10.1]
* FGFR4 (102879288): fibroblast growth factor receptor 4 isoform X3 [K05095; EC 2.7.10.1]
* FLT1 (102891095): vascular endothelial growth factor receptor 1 isoform X2 [K05096; EC 2.7.10.1]
* 112469042: vascular endothelial growth factor receptor kdr-like [K05096; EC 2.7.10.1]
* FLT4 (102889771): vascular endothelial growth factor receptor 3 [K05097; EC 2.7.10.1]
* KDR (102896638): vascular endothelial growth factor receptor 2 [K05098; EC 2.7.10.1]
* MET (102885990): hepatocyte growth factor receptor isoform X1 [K05099; EC 2.7.10.1]
* EPHA2 (102898437): ephrin type-A receptor 2 [K05103; EC 2.7.10.1]
* TEK (102894883): angiopoietin-1 receptor [K05121; EC 2.7.10.1]
* GRIN1 (102894415): glutamate receptor ionotropic, NMDA 1 [K05208]
* GRIN2A (102898336): glutamate receptor ionotropic, NMDA 2A [K05209]
* GRIN2B (102882716): glutamate receptor ionotropic, NMDA 2B [K05210]
* TBK1 (102878859): serine/threonine-protein kinase TBK1 isoform X1 [K05410; EC 2.7.11.10]
* VEGFA (102890394): vascular endothelial growth factor A isoform X2 [K05448]
* VEGFC (102884251): vascular endothelial growth factor C [K05449]
* VEGFD (102889143): vascular endothelial growth factor D [K05449]
* PDGFC (102890668): platelet-derived growth factor C isoform X1 [K05450]
* PDGFD (102894123): platelet-derived growth factor D isoform X1 [K05450]
* CSF1 (102894339): macrophage colony-stimulating factor 1 isoform X2 [K05453]
* FLT3LG (102881080): fms-related tyrosine kinase 3 ligand isoform X1 [K05454]
* IGF1 (102890331): insulin-like growth factor I isoform X3 [K05459]
* HGF (102884470): hepatocyte growth factor isoform X1 [K05460]
* KITLG (102884034): kit ligand isoform X1 [K05461]
* EFNA1 (102892139): ephrin-A1 [K05462]
* EFNA3 (102892391): ephrin-A3 isoform X1 [K05462]
* EFNA4 (102892637): ephrin-A4 [K05462]
* EFNA5 (102898679): ephrin-A5 isoform X1 [K05462]
* ANGPT1 (102886671): angiopoietin-1 isoform X2 [K05465]
* ANGPT2 (102878662): angiopoietin-2 [K05466]
* ANGPT4 (102888856): angiopoietin-4 isoform X1 [K05467]
* AFDN (102891465): afadin [K05702]
* TIAM1 (102883973): LOW QUALITY PROTEIN: T-lymphoma invasion and metastasis-inducing protein 1 [K05731]
* PAK3 (102886090): serine/threonine-protein kinase PAK 3 [K05733; EC 2.7.11.1]
* PAK4 (102880509): serine/threonine-protein kinase PAK 4 isoform X1 [K05734; EC 2.7.11.1]
* PAK6 (102896564): serine/threonine-protein kinase PAK 6 [K05735; EC 2.7.11.1]
* PAK5 (102884535): serine/threonine-protein kinase PAK 5 isoform X2 [K05736; EC 2.7.11.1]
* PLCG2 (102883128): 1-phosphatidylinositol 4,5-bisphosphate phosphodiesterase gamma-2 [K05859; EC 3.1.4.11]
* PLCE1 (102898319): 1-phosphatidylinositol 4,5-bisphosphate phosphodiesterase epsilon-1 isoform X1 [K05860; EC 3.1.4.11]
* SHC1 (102894443): LOW QUALITY PROTEIN: SHC-transforming protein 1 [K06279]
* ABL1 (102895947): tyrosine-protein kinase ABL1 [K06619; EC 2.7.10.2]
* IKBKB (102893261): inhibitor of nuclear factor kappa-B kinase subunit beta isoform X1 [K07209; EC 2.7.11.10]
* IKBKG (102880203): NF-kappa-B essential modulator isoform X1 [K07210]
* 102887205: tyrosine-protein phosphatase non-receptor type 11 [K07293; EC 3.1.3.48]
* PTPN11 (102889219): LOW QUALITY PROTEIN: tyrosine-protein phosphatase non-receptor type 11 [K07293; EC 3.1.3.48]
* 102883976: tyrosine-protein kinase ZAP-70 [K07360; EC 2.7.10.2]
* LAT (102883829): linker for activation of T-cells family member 1 [K07362]
* GNB3 (102893506): guanine nucleotide-binding protein G(I)/G(S)/G(T) subunit beta-3 [K07825]
* GNG2 (102886028): guanine nucleotide-binding protein G(I)/G(S)/G(O) subunit gamma-2 [K07826]
* KRAS (102895590): GTPase KRas isoform X1 [K07827]
* NRAS (102885950): GTPase NRas isoform X2 [K07828]
* RRAS (102881941): ras-related protein R-Ras [K07829]
* RRAS2 (102881508): ras-related protein R-Ras2 [K07830]
* MRAS (102879891): ras-related protein M-Ras [K07831]
* RALA (102898811): ras-related protein Ral-A [K07834]
* RALB (102899030): ras-related protein Ral-B [K07835]
* RAP1B (102883778): ras-related protein Rap-1b [K07836]
* RAC2 (102885507): ras-related C3 botulinum toxin substrate 2 [K07860]
* RAC3 (102887421): ras-related C3 botulinum toxin substrate 3 [K07861]
* RAB5A (102896851): ras-related protein Rab-5A [K07887]
* RAB5B (102894382): ras-related protein Rab-5B [K07888]
* RAB5C (102885637): ras-related protein Rab-5C [K07889]
* ARF6 (102890357): ADP-ribosylation factor 6 [K07941]
* RASSF5 (102888616): ras association domain-containing protein 5 isoform X2 [K08015]
* RAPGEF5 (102895332): Rap guanine nucleotide exchange factor 5 [K08019]
* NF1 (102889457): neurofibromin isoform X2 [K08052]
* RASA2 (102897741): ras GTPase-activating protein 2 isoform X2 [K08053]
* GAB2 (102882788): GRB2-associated-binding protein 2 [K08091]
* RALGDS (102880177): ral guanine nucleotide dissociation stimulator [K08732]
* RALBP1 (102890515): RalA-binding protein 1 [K08773]
* TGFA (102887662): protransforming growth factor alpha isoform X1 [K08774]
* ABL2 (102898166): tyrosine-protein kinase ABL2 isoform X1 [K08887; EC 2.7.10.2]
* REL (102882961): proto-oncogene c-Rel isoform X1 [K09254]
* GAB1 (102881252): GRB2-associated-binding protein 1 isoform X6 [K09593]
* RASSF1 (102879898): ras association domain-containing protein 1 isoform X1 [K09850]
* BRAP (102888729): BRCA1-associated protein isoform X1 [K10632; EC 2.3.2.27]
* 102891942: T-cell receptor beta chain V region [K10785]
* 102898423: T-cell receptor beta chain V region [K10785]
* RASGRF2 (102879500): ras-specific guanine nucleotide-releasing factor 2 [K12326]
* FOXO4 (102887572): forkhead box protein O4 [K12358]
* RASGRP2 (102896690): RAS guanyl-releasing protein 2 [K12361]
* RASGRP3 (102888491): ras guanyl-releasing protein 3 [K12362]
* RASGRP4 (102885173): RAS guanyl-releasing protein 4 isoform X1 [K12363]
* RASA3 (102880496): Ras GTPase-activating protein 3 [K12380]
* NTF4 (102884120): neurotrophin-4 [K12457]
* PLA1A (102893952): phospholipase A1 member A isoform X1 [K13618; EC 3.1.1.111]
* IGF2 (102880410): insulin-like growth factor II [K13769]
* KSR1 (102878203): kinase suppressor of Ras 1 isoform X5 [K14958]
* PLA2G4F (102883421): cytosolic phospholipase A2 zeta [K16342; EC 3.1.1.4]
* PLA2G4E (102883684): cytosolic phospholipase A2 epsilon isoform X2 [K16342; EC 3.1.1.4]
* PLA2G4A (102886310): cytosolic phospholipase A2 isoform X1 [K16342; EC 3.1.1.4]
* PLA2G4D (102887778): cytosolic phospholipase A2 delta [K16342; EC 3.1.1.4]
* 102888274: cytosolic phospholipase A2 beta [K16342; EC 3.1.1.4]
* PLA2G6 (102880597): 85/88 kDa calcium-independent phospholipase A2 isoform X3 [K16343; EC 3.1.1.4]
* 102884995: HRAS-like suppressor 3 [K16817; EC 3.1.1.32, 3.1.1.4]
* VEGFB (102882963): vascular endothelial growth factor B [K16858]
* 102883443: vascular endothelial growth factor B [K16858]
* PGF (102889783): placenta growth factor isoform X1 [K16859]
* PDGFB (102897699): platelet-derived growth factor subunit B isoform X1 [K17386]
* SHC2 (102885958): SHC-transforming protein 2 [K17447]
* SHC3 (102879956): SHC-transforming protein 3 [K17448]
* SHC4 (102888926): SHC-transforming protein 4 [K17449]
* RASA4B (102896881): Ras GTPase-activating protein 4 [K17630]
* SYNGAP1 (102882287): Ras/Rap GTPase-activating protein SynGAP [K17631]
* RASAL1 (102879572): RAS protein activator-like 1 [K17632]
* RASAL2 (102878215): RAS protein activator-like 2 [K17633]
* RASAL3 (102897317): RAS protein activator-like 3 [K17634]
* RGL1 (102884903): ral guanine nucleotide dissociation stimulator-like 1 [K17635]
* RGL2 (102886557): ral guanine nucleotide dissociation stimulator-like 2 [K17636]
* EXOC2 (102897849): exocyst complex component 2 isoform X1 [K17637]
* RIN1 (102880584): Ras and Rab interactor 1 [K17638]
* FGF1 (102894192): fibroblast growth factor 1 isoform X1 [K18496]
* FGF2 (107196088): fibroblast growth factor 2 [K18497]
* KSR2 (102884811): kinase suppressor of Ras 2 [K18529; EC 2.7.11.1]
* SHOC2 (102882087): leucine-rich repeat protein SHOC2 [K19613]
* PRKCB (102880663): protein kinase C beta type [K19662; EC 2.7.11.13]
* PRKCG (102888961): protein kinase C gamma type [K19663; EC 2.7.11.13]
* ETS2 (102886586): protein C-ets-2 isoform X2 [K21932]
* FGF23 (102883346): fibroblast growth factor 23 [K22428]
* FGF21 (102886540): fibroblast growth factor 21 [K22429]
* FGF19 (102885081): fibroblast growth factor 19 [K22603]
* RALGAPA1 (102890653): Ral GTPase-activating protein subunit alpha [K25768]
* RALGAPA2 (102898867): Ral GTPase-activating protein subunit alpha [K25768]
* RALGAPB (102893691): Ral GTPase-activating protein subunit beta [K25769]
